343874.12 (emmamglass/ProbioticsAndWomensHealth): Geraniol degradation
Organism: Empedobacter falsenii
3 reactions and 3 genes.
The model file names no subsystems; reactions are grouped by the subsystem or pathway that their identifiers have in BiGG, VMH, KEGG or MetaCyc, so a group may be only a fragment of its pathway.
Identifiers like efal:FH779_08075 are KEGG genes, often of other species, which seem to stand in for this genome's matching genes.

- 3-Hydroxy-3-(4-methylpent-3-en-1-yl)glutaryl-CoA <-> 7-Methyl-3-oxo-6-octenoyl-CoA + Acetate in the cytosol. 3-Hydroxy-3-(4-Methylpent-3-En-1-Yl)Glutaryl-Coa Acetate-Lyase (7-Methyl-3-Oxooct-6-Enoyl-Coa-Forming) (EC 4.1.3.26, 4.1.3.4), encoded by efal:FH779_08075.
- CoA + 7-Methyl-3-oxo-6-octenoyl-CoA <-> 5-Methylhex-4-enoyl-CoA + Acetyl-CoA in the cytosol. 7-methyl-3-oxo-6-octenoyl-CoA:acetyl-CoA C-acyltransferase (EC 2.3.1.-, 2.3.1.16), encoded by efal:FH779_02870 or fsn:GS03_00116.
- 5-Methyl-3-oxo-4-hexenoyl-CoA + CoA <-> Dimethylacryloyl-CoA + Acetyl-CoA in the cytosol. 3-methylcrotonyl-CoA:acetyl-CoA C-acyltransferase (EC 2.3.1.-, 2.3.1.16), encoded by efal:FH779_02870 or fsn:GS03_00116.